# Fructose and mannose metabolism - Marinilongibacter aquaticus
KEGG pathway maqa00051
Organism: Marinilongibacter aquaticus (Prokaryotes > Bacteria > Bacteroidota > Marinilongibacter)
The steps and any description are KEGG's general ones. This genome's genes are matched to them by orthology.
Only part of this genome's gene assignments is listed here.
Class: Metabolism > Carbohydrate metabolism

Reactions
  D-Mannose 6-phosphate <=> D-Mannose 1-phosphate (R01818, EC 5.4.2.8). Catalysed by phosphomannomutase: glmM (LAG90_09900).
  GDP-mannose => GDP-4-dehydro-6-deoxy-D-mannose. GDP-mannose <=> GDP-4-dehydro-6-deoxy-D-mannose + H2O (R00888, EC 4.2.1.47). Catalysed by GDPmannose 4,6-dehydratase: gmd (LAG90_12605).
  D-Fructose 6-phosphate => D-Fructose 1,6-bisphosphate. ATP + D-Fructose 6-phosphate <=> ADP + D-Fructose 1,6-bisphosphate (R00756, EC 2.7.1.11). Catalysed by 6-phosphofructokinase 1: pfkA (LAG90_08455).
  D-Fructose 1,6-bisphosphate <=> D-Glyceraldehyde 3-phosphate. D-Fructose 1,6-bisphosphate <=> Glycerone phosphate + D-Glyceraldehyde 3-phosphate (R01068, EC 4.1.2.13). Catalysed by fructose-bisphosphate aldolase, class II: fbaA (LAG90_14415).
  D-Glyceraldehyde 3-phosphate <=> Glycerone phosphate (R01015, EC 5.3.1.1). Catalysed by triosephosphate isomerase (TIM): tpiA (LAG90_10345).
  D-Fructose 1-phosphate <=> Glycerone phosphate + D-Glyceraldehyde (R02568, EC 4.1.2.13). Catalysed by fructose-bisphosphate aldolase, class II: fbaA.
  Fructan => D-Fructose. Fructan(n+1) + H2O <=> D-Fructose + Fructan(n) (R00879, EC 3.2.1.80). Catalysed by fructan beta-fructosidase: LAG90_00250.
  L-Rhamnose <=> L-Rhamnulose (R02437, EC 5.3.1.14). Catalysed by L-rhamnose isomerase / sugar isomerase: LAG90_19670.
  alpha-D-Glucose <=> D-Fructose (R00878, EC 5.3.1.5). Catalysed by xylose isomerase: xylA (LAG90_12940).
  D-Sorbitol => alpha-D-Glucose. D-Sorbitol + Oxygen <=> alpha-D-Glucose + Hydrogen peroxide (R11620, EC 1.1.3.41). Catalysed by alditol oxidase: LAG90_15890.
  D-Allose 6-phosphate <=> D-Allulose 6-phosphate (R09030, EC 5.3.1.6). Catalysed by ribose 5-phosphate isomerase B: rpiB (LAG90_05915).
